# Quorum sensing - Streptomyces ficellus
KEGG pathway sfic02024
Organism: Streptomyces ficellus (Prokaryotes > Bacteria > Actinomycetota > Streptomyces)
Projected from a reference pathway through KEGG orthologs, so not all of it need apply to this organism.
Class: Cellular Processes > Cellular community - prokaryotes

Quorum sensing (QS) is a regulatory system that allows bacteria to share information about cell density and adjust gene expression accordingly. All QS bacteria produce and release chemical signal molecules called autoinducers (AIs) that increase in concentration as a function of cell density. The most commonly studied AIs belong to one of the following three categories: acylated homoserine lactones, also referred to as AI-1, used by Gram-negative bacteria; peptide signals, used by Gram-positive bacteria; and AI-2, used by both Gram-negative and Gram-positive bacteria. QS can be divided into at least 4 steps: production of AIs by the bacterial cell; release of AIs, either actively or passively, into the surrounding environment; recognition of AIs by specific receptors; and leading to changes in gene regulation once they exceed a threshold concentration. The processes controlled by QS include virulence, competence, conjugation, antibiotic production, motility, sporulation, and biofilm formation.

## Genes
* EIZ62_24900: anthranilate synthase component I [K01657; EC 4.1.3.27]
* EIZ62_09625: phospho-2-dehydro-3-deoxyheptonate aldolase [K01626; EC 2.5.1.54]
* EIZ62_24530: 3-deoxy-7-phosphoheptulonate synthase class II [K01626; EC 2.5.1.54]
* EIZ62_24520: phenazine-specific anthranilate synthase component I [K13063; EC 2.6.1.86]
* EIZ62_07245: response regulator [K07667]
* EIZ62_31345: glutamate decarboxylase [K01580; EC 4.1.1.15]
* EIZ62_04880: ABC transporter substrate-binding protein [K01999]
* EIZ62_18615: hypothetical protein [K01999]
* EIZ62_25175: branched-chain amino acid ABC transporter substrate-binding protein [K01999]
* EIZ62_25170: branched-chain amino acid ABC transporter permease [K01997]
* EIZ62_25165: branched-chain amino acid ABC transporter permease [K01998]
* EIZ62_25160: ABC transporter ATP-binding protein [K01995]
* EIZ62_25155: ABC transporter ATP-binding protein [K01996]
* EIZ62_26345: ATP-binding cassette domain-containing protein [K01996]
* EIZ62_27610: N-acyl homoserine lactonase family protein [K13075; EC 3.1.1.81]
* EIZ62_05085: long-chain fatty acid--CoA ligase [K01897; EC 6.2.1.3]
* EIZ62_13615: long-chain fatty acid--CoA ligase [K01897; EC 6.2.1.3]
* EIZ62_22460: long-chain fatty acid--CoA ligase [K01897; EC 6.2.1.3]
* EIZ62_24455: long-chain fatty acid--CoA ligase [K01897; EC 6.2.1.3]
* EIZ62_26740: long-chain fatty acid--CoA ligase [K01897; EC 6.2.1.3]
* EIZ62_31085: acyl-CoA synthetase [K01897; EC 6.2.1.3]
* EIZ62_13090: Crp/Fnr family transcriptional regulator [K10914]
* EIZ62_14770: Crp/Fnr family transcriptional regulator [K10914]
* EIZ62_09530: class I SAM-dependent methyltransferase [K20331; EC 2.1.1.349]
* EIZ62_31840: class I SAM-dependent methyltransferase [K20331; EC 2.1.1.349]
* ribA (EIZ62_01920): GTP cyclohydrolase II [K01497; EC 3.5.4.25]
* EIZ62_01910: RibD family protein [K11752; EC 3.5.4.26, 1.1.1.193]
* ribD (EIZ62_28015): bifunctional diaminohydroxyphosphoribosylaminopyrimidine deaminase/5-amino-6-(5-phosphoribosylamino)uracil reductase RibD [K11752; EC 3.5.4.26, 1.1.1.193]
* EIZ62_11210: ABC transporter substrate-binding protein [K15580]
* EIZ62_11235: ABC transporter substrate-binding protein [K15580]
* EIZ62_11205: ABC transporter permease [K15581]
* EIZ62_11230: ABC transporter permease [K15581]
* EIZ62_11200: ABC transporter permease [K15582]
* EIZ62_11225: ABC transporter permease [K15582]
* EIZ62_11195: ABC transporter ATP-binding protein [K15583]
* EIZ62_11220: ABC transporter ATP-binding protein [K15583]
* EIZ62_11190: dipeptide ABC transporter ATP-binding protein [K10823]
* EIZ62_11215: dipeptide ABC transporter ATP-binding protein [K10823]
* EIZ62_02070: ABC transporter substrate-binding protein [K02035]
* EIZ62_07975: ABC transporter substrate-binding protein [K02035]
* EIZ62_09120: ABC transporter substrate-binding protein [K02035]
* EIZ62_11245: ABC transporter family substrate-binding protein [K02035]
* EIZ62_26970: peptide-binding protein [K02035]
* EIZ62_26975: ABC transporter substrate-binding protein [K02035]
* EIZ62_28515: peptide-binding protein [K02035]
* EIZ62_29690: ABC transporter substrate-binding protein [K02035]
* EIZ62_02065: ABC transporter permease [K02033]
* EIZ62_07980: ABC transporter permease [K02033]
* EIZ62_09115: ABC transporter permease [K02033]
* EIZ62_29685: ABC transporter permease [K02033]
* EIZ62_02060: ABC transporter permease [K02034]
* EIZ62_07985: ABC transporter permease [K02034]
* EIZ62_09125: ABC transporter permease [K02034]
* EIZ62_29680: ABC transporter permease [K02034]
* EIZ62_02055: ABC transporter ATP-binding protein [K02031]
* EIZ62_07990: ABC transporter ATP-binding protein [K02031]
* EIZ62_09110: ABC transporter ATP-binding protein [K02031]
* EIZ62_29675: ABC transporter ATP-binding protein [K02031, K02032]
* EIZ62_02050: ATP-binding cassette domain-containing protein [K02032]
* EIZ62_09105: dipeptide ABC transporter ATP-binding protein [K02032]
* yidC (EIZ62_16245): membrane protein insertase YidC [K03217]
* EIZ62_21060: YidC/Oxa1 family membrane protein insertase [K03217]
* EIZ62_04835: protease [K14645; EC 3.4.21.-]
* secD (EIZ62_29610): protein translocase subunit SecD [K12257]
* secE (EIZ62_13160): preprotein translocase subunit SecE [K03073]
* secG (EIZ62_25475): preprotein translocase subunit SecG [K03075]
* secY (EIZ62_12910): preprotein translocase subunit SecY [K03076]
* yajC (EIZ62_27650): preprotein translocase subunit YajC [K03210]
* secA (EIZ62_20380): preprotein translocase subunit SecA [K03070; EC 7.4.2.8]
* ftsY (EIZ62_08465): signal recognition particle-docking protein FtsY [K03110]
* EIZ62_08435: signal recognition particle protein [K03106; EC 3.6.5.4]
* EIZ62_02615: phospholipase C, phosphocholine-specific [K01114; EC 3.1.4.3]
* EIZ62_08990: phospholipase C, phosphocholine-specific [K01114; EC 3.1.4.3]
* EIZ62_30345: subtilin biosynthesis protein spaC [K20484; EC 3.13.2.4]

## Compounds on the reference map, across all species
Oxygen; Orthophosphate; Sulfate; Succinate semialdehyde; 4-Aminobutanoate; L-Noradrenaline; L-Adrenaline; L-Fucose; N-Butyryl-L-homoserine lactone; N-(3-Oxooctanoyl)homoserine lactone; N-Heptanoylhomoserine lactone; N-(3-Hydroxy-7-cis-tetradecenoyl)homoserine lactone; 2-Heptyl-3-hydroxy-quinolone; AI-2; 3',5'-Cyclic diGMP; CAI-1; N-Acyl-L-homoserine lactone; cis-11-Methyl-2-dodecenoic acid; 2-Heptyl-4(1H)-quinolone; N-(4-Coumaroyl)-L-homoserine lactone; (4S)-4-Hydroxy-5-phosphooxypentane-2,3-dione; N-(3-Hydroxybutanoyl)-L-homoserine lactone; N-Hexanoyl-L-homoserine lactone; N-(3-Oxohexanoyl)-L-homoserine lactone; N-Octanoyl-L-homoserine lactone; N-3-Hydroxyoctanoyl-L-homoserine lactone; N-3-Oxo-dodecanoyl-L-homoserine lactone; cis-2-Dodecenoic acid; AIP-1; CSP; CSP; Blp; SHP2; SHP3; cCF10; iCF10; cAD1; iAD1; ComX pheromone; PhrA pentapeptide; PhrC pentapeptide; PhrE pentapeptide; PhrF pentapeptide; PhrG pentapeptide; PhrH pentapeptide; PhrK pentapeptide; NprX peptide; PapR peptide; AIP-2; AIP-3; AIP-4; AgrD peptide; AgrD1 peptide; GBAP; R-THMF

## Related pathways
* Phenazine biosynthesis; Flagellar assembly
